Protein biosynthesis > ribosome biogenesis > rRNA biosynthesis > post-transcriptional rRNA modification > methylation > C/D small nucleolar ribonucleoprotein (snoRNP) rRNA methylation complex > component Snu13
Triticum dicoccoides, MapMan bin assignment (PLAZA 5.0)

Identifier: 17.1.1.2.1.5.4
Parent bin: Protein biosynthesis > ribosome biogenesis > rRNA biosynthesis > post-transcriptional rRNA modification > methylation > C/D small nucleolar ribonucleoprotein (snoRNP) rRNA methylation complex

Genes assigned to this bin (2):
- TRIDC4BG040350
- TRIDC4AG010230
